Pathway: Isoflavonoid biosynthesis - Cannabis sativa (hemp)
KEGG pathway csav00943
Organism: Cannabis sativa (hemp) (Eukaryotes > Plants > Eudicots > Hemp family)
Projected from a reference pathway through KEGG orthologs, so not all of it need apply to this organism.
Class: Metabolism > Biosynthesis of other secondary metabolites

[Reactions]
* Formononetin => 2'-Hydroxyformononetin. Formononetin + [Reduced NADPH---hemoprotein reductase] + Oxygen <=> 2'-Hydroxyformononetin + [Oxidized NADPH---hemoprotein reductase] + H2O (R06560, EC 1.14.14.89, 1.14.14.90). Catalysed by isoflavone/4'-methoxyisoflavone 2'-hydroxylase: 115702684, 115702757, 115702763, 115702764, 115710361, 115712095, 115712096, 115715709.
* Daidzein => 2'-Hydroxydaidzein. Daidzein + [Reduced NADPH---hemoprotein reductase] + Oxygen <=> 2'-Hydroxydaidzein + [Oxidized NADPH---hemoprotein reductase] + H2O (R06606, EC 1.14.14.90). Catalysed by isoflavone/4'-methoxyisoflavone 2'-hydroxylase: 115702684, 115702757, 115702763, 115702764, 115710361, 115712095, 115712096, 115715709.
* Pseudobaptigenin => 2',7-Dihydroxy-4',5'-methylenedioxyisoflavone. Pseudobaptigenin + [Reduced NADPH---hemoprotein reductase] + Oxygen <=> 2',7-Dihydroxy-4',5'-methylenedioxyisoflavone + [Oxidized NADPH---hemoprotein reductase] + H2O (R07746, EC 1.14.14.90). Catalysed by isoflavone/4'-methoxyisoflavone 2'-hydroxylase: 115702684, 115702757, 115702763, 115702764, 115710361, 115712095, 115712096, 115715709.
* Biochanin A => 2'-Hydroxybiochanin A. Biochanin A + [Reduced NADPH---hemoprotein reductase] + Oxygen <=> 2'-Hydroxybiochanin A + [Oxidized NADPH---hemoprotein reductase] + H2O (R06561, EC 1.14.14.90). Catalysed by isoflavone/4'-methoxyisoflavone 2'-hydroxylase: 115702684, 115702757, 115702763, 115702764, 115710361, 115712095, 115712096, 115715709.
* Genistein => 2'-Hydroxygenistein. Genistein + [Reduced NADPH---hemoprotein reductase] + Oxygen <=> 2'-Hydroxygenistein + [Oxidized NADPH---hemoprotein reductase] + H2O (R06607, EC 1.14.14.90). Catalysed by isoflavone/4'-methoxyisoflavone 2'-hydroxylase: 115702684, 115702757, 115702763, 115702764, 115710361, 115712095, 115712096, 115715709.
